Organism: Brassica rapa
Source: MapMan bin assignment (PLAZA 5.0)

Genes assigned to this bin (2):
- BraA08t35417Z
- BraA06t23763Z

MapMan bin: Cell cycle organisation > cytokinesis > cell-plate formation > SNARE cell-plate vesicle fusion complex > Qa-SNARE component KNOLLE
Identifier: 13.4.2.3.1
Parent bin: Cell cycle organisation > cytokinesis > cell-plate formation > SNARE cell-plate vesicle fusion complex
